Glutathione metabolism - Limnospira indica
KEGG pathway lix00480
Organism: Limnospira indica (Prokaryotes > Bacteria > Cyanobacteriota > Limnospira)
Projected from a reference pathway through KEGG orthologs, so not all of it need apply to this organism.
Only part of this genome's gene assignments is listed here.
Class: Metabolism > Metabolism of other amino acids

Reactions
* gamma-L-Glutamyl-L-cysteine => Glutathione. ATP + gamma-L-Glutamyl-L-cysteine + Glycine <=> ADP + Orthophosphate + Glutathione (R00497, EC 6.3.2.3). Catalysed by glutathione synthase: gshB (H2674_13370).
* 5-Oxoproline => L-Glutamate. ATP + 5-Oxoproline + 2 H2O <=> ADP + Orthophosphate + L-Glutamate (R00251, EC 3.5.2.9). Catalysed by 5-oxoprolinase (ATP-hydrolysing): H2674_02115.
* NADPH + Glutathione disulfide => NADP+ + Glutathione. 2 Glutathione + NADP+ <=> Glutathione disulfide + NADPH + H+ (R00115, EC 1.8.1.7). Catalysed by glutathione reductase (NADPH): gor (H2674_22375).
* Glutathione => Cys-Gly + L-Glutamate. Glutathione + H2O <=> Cys-Gly + L-Glutamate (R00494, EC 3.4.19.13). Catalysed by gamma-glutamyltranspeptidase / glutathione hydrolase: ggt (H2674_15585).
* Glutathione + L-Amino acid => (5-L-Glutamyl)-L-amino acid + Cys-Gly. Glutathione + L-Amino acid <=> Cys-Gly + (5-L-Glutamyl)-L-amino acid (R01262, EC 2.3.2.2). Catalysed by gamma-glutamyltranspeptidase / glutathione hydrolase: ggt.
* R-S-Glutathione => R-S-Cysteinylglycine + L-Glutamate. R-S-Glutathione + H2O <=> R-S-Cysteinylglycine + L-Glutamate (R03916, EC 2.3.2.2). Catalysed by gamma-glutamyltranspeptidase / glutathione hydrolase: ggt.
* NADP+ => NADPH. 6-Phospho-D-gluconate + NADP+ <=> D-Ribulose 5-phosphate + CO2 + NADPH + H+ (R01528, EC 1.1.1.44). Catalysed by 6-phosphogluconate dehydrogenase: gnd (H2674_10000).
